# Two-component system - Parabacteroides distasonis
KEGG pathway pdi02020
Organism: Parabacteroides distasonis (Prokaryotes > Bacteria > Bacteroidota > Parabacteroides)
The steps and any description are KEGG's general ones. This genome's genes are matched to them by orthology.
Class: Environmental Information Processing > Signal transduction

Two-component signal transduction systems enable bacteria to sense, respond, and adapt to changes in their environment or in their intracellular state. Each two-component system consists of a sensor protein-histidine kinase (HK) and a response regulator (RR). In the prototypical two-component pathway, the sensor HK phosphorylates its own conserved His residue in response to a signal(s) in the environment. Subsequently, the phosphoryl group of HK is transferred onto a specific Asp residue on the RR. The activated RR can then effect changes in cellular physiology, often by regulating gene expression. Two-component pathways thus often enable cells to sense and respond to stimuli by inducing changes in transcription.

[Interactions and regulation (reference wiring, genes placed by orthology)]
* Orthophosphate is linked to BDI_2479 [phoR]/BDI_0991 [phoR] (relation type not given).
* Potassium cation activates BDI_3934 [kdpD].

[Genes]
* BDI_2479: two-component system sensor histidine kinase [K07636; EC 2.7.13.3]
* BDI_0991: two-component sensor histidine kinase [K07636; EC 2.7.13.3]
* BDI_0912: alkaline phosphatase, putative [K01077; EC 3.1.3.1]
* BDI_3180: alkaline phosphatase [K01077; EC 3.1.3.1]
* BDI_2592: phosphate ABC transporter, phosphate-binding protein [K02040]
* BDI_0758: serine protease [K04771; EC 3.4.21.107]
* BDI_0359: serine protease [K04771; EC 3.4.21.107]
* BDI_1786: putative metal transport-related, exported protein [K07798]
* BDI_1784: putative copper/silver resistance-related transport membrane protein [K07787]
* BDI_3934: osmosensitive K+ channel histidine kinase [K07646; EC 2.7.13.3]
* BDI_3930: K+-transporting ATPase A chain [K01546]
* BDI_3931: K+-transporting ATPase B chain [K01547; EC 7.2.2.6]
* BDI_3932: K+-transporting ATPase C chain [K01548]
* BDI_3661: two-component system sensor histidine kinase [K07652; EC 2.7.13.3]
* BDI_0001: chromosomal replication initiator protein DnaA [K02313]
* BDI_0763: two-component system response regulator [K07672]
* BDI_2821: two-component system response regulator [K07672]
* BDI_2438: two-component sensor histidine kinase [K13532; EC 2.7.13.3]
* BDI_0320: glutamine synthetase [K01915; EC 6.3.1.2]
* BDI_3771: glutamine synthetase [K01915; EC 6.3.1.2]
* BDI_3923: glutamine synthetase I [K01915; EC 6.3.1.2]
* BDI_0639: rteB, two-component system response regulator [K07713]
* BDI_3169: RNA polymerase sigma-54 [K03092]
* BDI_0115: two-component system sensor histidine kinase [K11383; EC 2.7.13.3]
* BDI_3935: two-component system sensor histidine kinase, FrrD [K11383; EC 2.7.13.3]
* BDI_1811: putative uptake hydrogenase small subunit precursor [K06282; EC 1.12.99.6]
* BDI_1812: stable NiFe hydrogenase large subunit [K06281; EC 1.12.99.6]
* BDI_1813: NiFe hydrogenase small subunit, HupC [K03620]
* BDI_0820: putative glutaminase [K01425; EC 3.5.1.2]
* BDI_2648: cytochrome D ubiquinol oxidase subunit I [K00425; EC 7.1.1.7]
* BDI_2649: cytochrome D ubiquinol oxidase subunit II [K00426; EC 7.1.1.7]
* BDI_3352: outer membrane efflux protein [K12340]
* BDI_3572: putative outer membrane transport/efflux protein [K12340]
* BDI_0791: outer membrane protein, putative [K12340]
* BDI_0684: conserved hypothetical protein, putative outer membrane efflux protein [K12340]
* BDI_0346: outer membrane efflux protein [K12340]
* BDI_3329: putative outer membrane protein TolC [K12340]
* BDI_0017: polysaccharide export protein, BexD/CtrA/VexA family [K01991]
* BDI_1473: polysaccharide export outer membrane protein [K01991]
* BDI_3241: polysaccharide export protein, BexD/CtrA/VexA family [K01991]
* BDI_0425: polysaccharide export outer membrane protein [K01991]
* BDI_0124: polysaccharide export outer membrane protein [K01991]
* BDI_2224: polysaccharide export protein, BexD/CtrA/VexA family [K01991]
* BDI_1596: polysaccharide export outer membrane protein [K01991]
* BDI_2297: putative protein-tyrosine-phosphatase [K25307; EC 3.1.3.48]
* BDI_0018: capsular polysaccharide transport protein, putative [K16692; EC 2.7.10.3]
* BDI_0125: tyrosine-protein kinase [K16692; EC 2.7.10.3]
* BDI_3240: putative tyrosine protein kinase [K16692; EC 2.7.10.3]
* BDI_2223: putative tyrosine-protein kinase ptk [K16692; EC 2.7.10.3]
* BDI_1595: tyrosine-protein kinase [K16692; EC 2.7.10.3]
* BDI_1472: tyrosine-protein kinase [K16692; EC 2.7.10.3]
* BDI_0426: putative EPS related membrane protein [K16692; EC 2.7.10.3]
* BDI_1577: putative UDP-GlcNAc 2-epimerase [K01791; EC 5.1.3.14]
* BDI_0043: putative UDP-GlcNAc 2-epimerase [K01791; EC 5.1.3.14]
* BDI_1578: putative UDP-ManNAc dehydrogenase [K02472; EC 1.1.1.336]
* BDI_0025: putative UDP-ManNAc dehydrogenase [K02472; EC 1.1.1.336]
* BDI_3124: RNA polymerase ECF-type sigma factor [K23514]
* BDI_3453: RNA polymerase ECF-type sigma factor [K23514]
* BDI_2477: RNA polymerase ECF-type sigma factor [K23514]
* BDI_2471: RNA polymerase ECF-type sigma factor [K23514]
* BDI_1305: RNA polymerase ECF-type sigma factor [K23514]
* BDI_3340: putative ECF-type RNA polymerase sigma factor [K23514]
* BDI_2336: RNA polymerase ECF-type sigma factor [K23514]
* BDI_3847: RNA polymerase ECF-type sigma factor [K23514]
* BDI_2856: putative ECF-type sigma factor [K23514]
* BDI_1686: RNA polymerase ECF-type sigma factor [K23514]
* BDI_1680: RNA polymerase ECF-type sigma factor [K23514]
* BDI_3961: RNA polymerase ECF-type sigma factor [K23514]
* BDI_3108: RNA polymerase ECF-type sigma factor [K23514]
* BDI_2325: RNA polymerase ECF-type sigma factor [K23514]
* BDI_0239: putative RNA polymerase ECF-type sigma factor [K23514]
* BDI_1159: putative anti-sigma factor [K07165]
* BDI_0240: putative anti-sigma factor [K07165]
* BDI_2317: putative anti-sigma factor [K07165]
* BDI_2324: putative anti-sigma factor [K07165]
* BDI_2470: putative anti-sigma factor [K07165]
* BDI_2872: putative anti-sigma factor [K07165]
* BDI_3109: putative anti-sigma factor [K07165]
* BDI_3115: putative anti-sigma factor [K07165]
* BDI_3132: putative anti-sigma factor [K07165]
* BDI_3455: putative anti-sigma factor [K07165]
* BDI_3339: putative anti-sigma factor [K07165]
* BDI_1905: putative anti-sigma factor [K07165]
* BDI_2075: putative anti-sigma factor [K07165]
* BDI_1678: putative anti-sigma factor [K07165]
* BDI_1681: conserved hypothetical protein, putative anti-sigma factor [K07165]
* BDI_3962: putative anti-sigma factor [K07165]
